Organism: Pomatorhinus ruficollis. Proteins placed by automatic annotation (unreviewed entries).

Member: aldose 1-epimerase (EC 5.1.3.3). Genes: Galm (PORRUF_R09149, A0A7L4J993)
  alpha-D-glucose = beta-D-glucose [RHEA:10264]
  alpha-D-galactose = beta-D-galactose [RHEA:28675]
Member: hexokinase (EC 2.7.1.1); glucokinase (EC 2.7.1.2). Genes: Hk1_1 (PORRUF_R09821, A0A7L4IPQ7), Hk1_0 (PORRUF_R09812, A0A7L4IQW7), Hk2 (PORRUF_R10336, A0A7L4J3Z5)
  D-glucose + ATP = D-glucose 6-phosphate + ADP + H(+) [RHEA:17825]
  a D-hexose + ATP = a D-hexose 6-phosphate + ADP + H(+) [RHEA:22740]
  D-fructose + ATP = D-fructose 6-phosphate + ADP + H(+) [RHEA:16125]
Member: hexokinase (EC 2.7.1.1); glucokinase (EC 2.7.1.2). Genes: Gck (PORRUF_R11241, A0A7L4J515)
  D-glucose + ATP = D-glucose 6-phosphate + ADP + H(+) [RHEA:17825]
  a D-hexose + ATP = a D-hexose 6-phosphate + ADP + H(+) [RHEA:22740]
  D-fructose + ATP = D-fructose 6-phosphate + ADP + H(+) [RHEA:16125]
  D-mannose + ATP = D-mannose 6-phosphate + ADP + H(+) [RHEA:11028]

Pathway: hexose metabolism (carbohydrate metabolism) in Pomatorhinus ruficollis.
